Vitamin B6 metabolism - Microvirga terrae
KEGG pathway mtez00750
Organism: Microvirga terrae (Prokaryotes > Bacteria > Alphaproteobacteria > Microvirga)
Derived from the reference map by orthology, which does not show that the pathway is active here.
Only part of this genome's gene assignments is listed here.
Class: Metabolism > Metabolism of cofactors and vitamins

Pyridoxal phosphate biosynthesis, erythrose-4P => pyridoxal-P (module M00124, partly present):
1. D-Erythrose 4-phosphate <=> 4-Phospho-D-erythronate. Reaction R01825.
2. 4-Phospho-D-erythronate <=> 2-Oxo-3-hydroxy-4-phosphobutanoate. Reaction R04210.
3. 2-Oxo-3-hydroxy-4-phosphobutanoate <=> O-Phospho-4-hydroxy-L-threonine. O-Phospho-4-hydroxy-L-threonine + 2-Oxoglutarate <=> 2-Oxo-3-hydroxy-4-phosphobutanoate + L-Glutamate (R05085, EC 2.6.1.52). Catalysed by phosphoserine aminotransferase: HPT29_021650.
4. O-Phospho-4-hydroxy-L-threonine => 2-Amino-3-oxo-4-phosphonooxybutyrate. O-Phospho-4-hydroxy-L-threonine + NAD+ <=> 2-Amino-3-oxo-4-phosphonooxybutyrate + NADH + H+ (R05681, EC 1.1.1.262). Catalysed by 4-hydroxythreonine-4-phosphate dehydrogenase: HPT29_013540, pdxA (HPT29_016005).
5. 2-Amino-3-oxo-4-phosphonooxybutyrate => 3-Amino-2-oxopropyl phosphate. 2-Amino-3-oxo-4-phosphonooxybutyrate <=> 3-Amino-2-oxopropyl phosphate + CO2 (R07406, EC 1.1.1.262). Catalysed by 4-hydroxythreonine-4-phosphate dehydrogenase: HPT29_013540, pdxA.
6. 3-Amino-2-oxopropyl phosphate => Pyridoxine phosphate. 3-Amino-2-oxopropyl phosphate + 1-Deoxy-D-xylulose 5-phosphate <=> Pyridoxine phosphate + Orthophosphate + 2 H2O (R05838, EC 2.6.99.2). Catalysed by pyridoxine 5-phosphate synthase: HPT29_012465.
7. Pyridoxine phosphate => Pyridoxal phosphate. Pyridoxine phosphate + Oxygen <=> Hydrogen peroxide + Pyridoxal phosphate (R00278, EC 1.4.3.5). Catalysed by pyridoxamine 5'-phosphate oxidase: pdxH (HPT29_018885).

Further reactions:
- O-Phospho-4-hydroxy-L-threonine => 4-Hydroxy-L-threonine. O-Phospho-4-hydroxy-L-threonine + H2O <=> 4-Hydroxy-L-threonine + Orthophosphate (R05086, EC 4.2.3.1). Catalysed by threonine synthase: HPT29_004625, thrC (HPT29_019355).
- Pyridoxal => Pyridoxal phosphate. ATP + Pyridoxal <=> ADP + Pyridoxal phosphate (R00174, EC 2.7.1.35). Catalysed by pyridoxine kinase: pdxY (HPT29_007725).
- Pyridoxine <=> Pyridoxal. Pyridoxine + Oxygen <=> Pyridoxal + Hydrogen peroxide (R01711, EC 1.4.3.5). Catalysed by pyridoxamine 5'-phosphate oxidase: pdxH.
- Pyridoxine => Pyridoxine phosphate. ATP + Pyridoxine <=> ADP + Pyridoxine phosphate (R01909, EC 2.7.1.35). Catalysed by pyridoxine kinase: pdxY.
- Pyridoxamine phosphate => Pyridoxal phosphate. Pyridoxamine phosphate + H2O + Oxygen <=> Pyridoxal phosphate + Ammonia + Hydrogen peroxide (R00277, EC 1.4.3.5). Catalysed by pyridoxamine 5'-phosphate oxidase: pdxH.
- Pyridoxamine <=> Pyridoxal. Pyridoxamine + H2O + Oxygen <=> Pyridoxal + Ammonia + Hydrogen peroxide (R01710, EC 1.4.3.5). Catalysed by pyridoxamine 5'-phosphate oxidase: pdxH.
- Pyridoxamine => Pyridoxamine phosphate. ATP + Pyridoxamine <=> ADP + Pyridoxamine phosphate (R02493, EC 2.7.1.35). Catalysed by pyridoxine kinase: pdxY.
